Organism: Juglans regia
Source: PlantRegMap
Method: promoter scan with the factor's binding motif, no further support

Genes with the motif in their promoter (389):
WALNUT_00000126, WALNUT_00000170, WALNUT_00000225, WALNUT_00000228, WALNUT_00000244, WALNUT_00000297, WALNUT_00000386, WALNUT_00000415, WALNUT_00000546, WALNUT_00000562, WALNUT_00000745, WALNUT_00000751, WALNUT_00000774, WALNUT_00000820, WALNUT_00000823, WALNUT_00001012, WALNUT_00001018, WALNUT_00001027, WALNUT_00001041, WALNUT_00001046, WALNUT_00001085, WALNUT_00001414, WALNUT_00001427, WALNUT_00001509, WALNUT_00001539,
WALNUT_00001648, WALNUT_00001731, WALNUT_00001769, WALNUT_00001864, WALNUT_00001892, WALNUT_00001893, WALNUT_00001946, WALNUT_00001947, WALNUT_00001957, WALNUT_00002177, WALNUT_00002309, WALNUT_00002313, WALNUT_00002493, WALNUT_00002791, WALNUT_00002793, WALNUT_00002907, WALNUT_00002997, WALNUT_00003034, WALNUT_00003099, WALNUT_00003181, WALNUT_00003413, WALNUT_00003417, WALNUT_00003484, WALNUT_00003499, WALNUT_00003604,
WALNUT_00003713, WALNUT_00003882, WALNUT_00003935, WALNUT_00003983, WALNUT_00003986, WALNUT_00003990, WALNUT_00004033, WALNUT_00004106, WALNUT_00004242, WALNUT_00004312, WALNUT_00004371, WALNUT_00004633, WALNUT_00004663, WALNUT_00004668, WALNUT_00004734, WALNUT_00004926, WALNUT_00004948, WALNUT_00004954, WALNUT_00005117, WALNUT_00005128, WALNUT_00005219, WALNUT_00005339, WALNUT_00005524, WALNUT_00005608, WALNUT_00005623,
WALNUT_00005945, WALNUT_00005958, WALNUT_00005981, WALNUT_00006040, WALNUT_00006050, WALNUT_00006152, WALNUT_00006333, WALNUT_00006366, WALNUT_00006407, WALNUT_00006553, WALNUT_00006631, WALNUT_00006638, WALNUT_00006751, WALNUT_00006985, WALNUT_00007006, WALNUT_00007249, WALNUT_00007462, WALNUT_00007486, WALNUT_00007765, WALNUT_00007832, WALNUT_00008021, WALNUT_00008066, WALNUT_00008311, WALNUT_00008320, WALNUT_00008442,
WALNUT_00008455, WALNUT_00008532, WALNUT_00008537, WALNUT_00008556, WALNUT_00008628, WALNUT_00008671, WALNUT_00008704, WALNUT_00008711, WALNUT_00008725, WALNUT_00008816, WALNUT_00008834, WALNUT_00008897, WALNUT_00008913, WALNUT_00008917, WALNUT_00008976, WALNUT_00009050, WALNUT_00009086, WALNUT_00009192, WALNUT_00009236, WALNUT_00009249, WALNUT_00009290, WALNUT_00009349, WALNUT_00009382, WALNUT_00009425, WALNUT_00009493,
WALNUT_00009517, WALNUT_00009531, WALNUT_00009567, WALNUT_00009608, WALNUT_00009645, WALNUT_00009659, WALNUT_00009835, WALNUT_00009964, WALNUT_00010111, WALNUT_00010197, WALNUT_00010202, WALNUT_00010258, WALNUT_00010276, WALNUT_00010355, WALNUT_00010485, WALNUT_00010552, WALNUT_00010600, WALNUT_00010709, WALNUT_00010953, WALNUT_00010962, WALNUT_00010985, WALNUT_00011082, WALNUT_00011163, WALNUT_00011234, WALNUT_00011311,
WALNUT_00011370, WALNUT_00011371, WALNUT_00011396, WALNUT_00011408, WALNUT_00011448, WALNUT_00011459, WALNUT_00011467, WALNUT_00011497, WALNUT_00011614, WALNUT_00011656, WALNUT_00011711, WALNUT_00011852, WALNUT_00011862, WALNUT_00012287, WALNUT_00012312, WALNUT_00012389, WALNUT_00012394, WALNUT_00012507, WALNUT_00012571, WALNUT_00012651, WALNUT_00012674, WALNUT_00012834, WALNUT_00012944, WALNUT_00012988, WALNUT_00013581,
WALNUT_00013641, WALNUT_00013665, WALNUT_00013771, WALNUT_00013855, WALNUT_00013860, WALNUT_00013878, WALNUT_00013892, WALNUT_00013913, WALNUT_00013922, WALNUT_00014021, WALNUT_00014145, WALNUT_00014269, WALNUT_00014290, WALNUT_00014388, WALNUT_00014415, WALNUT_00014467, WALNUT_00014513, WALNUT_00014619, WALNUT_00014643, WALNUT_00014841, WALNUT_00014892, WALNUT_00014920, WALNUT_00014966, WALNUT_00015010, WALNUT_00015094,
WALNUT_00015261, WALNUT_00015305, WALNUT_00015307, WALNUT_00015389, WALNUT_00015427, WALNUT_00015431, WALNUT_00015495, WALNUT_00015617, WALNUT_00015638, WALNUT_00015762, WALNUT_00015841, WALNUT_00015845, WALNUT_00015875, WALNUT_00016092, WALNUT_00016439, WALNUT_00016575, WALNUT_00016697, WALNUT_00016737, WALNUT_00016965, WALNUT_00017102, WALNUT_00017252, WALNUT_00017281, WALNUT_00017308, WALNUT_00017456, WALNUT_00017477,
WALNUT_00017493, WALNUT_00017504, WALNUT_00017530, WALNUT_00017542, WALNUT_00017544, WALNUT_00017675, WALNUT_00017698, WALNUT_00017739, WALNUT_00017835, WALNUT_00017838, WALNUT_00017947, WALNUT_00018243, WALNUT_00018306, WALNUT_00018348, WALNUT_00018514, WALNUT_00018563, WALNUT_00018675, WALNUT_00018687, WALNUT_00018779, WALNUT_00019093, WALNUT_00019151, WALNUT_00019175, WALNUT_00019287, WALNUT_00019336, WALNUT_00019338,
WALNUT_00019394, WALNUT_00019480, WALNUT_00019519, WALNUT_00019548, WALNUT_00019589, WALNUT_00019646, WALNUT_00019811, WALNUT_00019924, WALNUT_00019942, WALNUT_00019952, WALNUT_00019963, WALNUT_00019971, WALNUT_00020037, WALNUT_00020062, WALNUT_00020083, WALNUT_00020193, WALNUT_00020226, WALNUT_00020290, WALNUT_00020307, WALNUT_00020341, WALNUT_00020347, WALNUT_00020455, WALNUT_00020489, WALNUT_00020541, WALNUT_00020897,
WALNUT_00020909, WALNUT_00021212, WALNUT_00021256, WALNUT_00021263, WALNUT_00021285, WALNUT_00021436, WALNUT_00021458, WALNUT_00021464, WALNUT_00021629, WALNUT_00021648, WALNUT_00022060, WALNUT_00022062, WALNUT_00022343, WALNUT_00022517, WALNUT_00022557, WALNUT_00022559, WALNUT_00022609, WALNUT_00022686, WALNUT_00022779, WALNUT_00022823, WALNUT_00022888, WALNUT_00023126, WALNUT_00023158, WALNUT_00023236, WALNUT_00023348,
WALNUT_00023578, WALNUT_00023586, WALNUT_00023639, WALNUT_00023640, WALNUT_00023674, WALNUT_00023775, WALNUT_00023788, WALNUT_00023911, WALNUT_00024015, WALNUT_00024251, WALNUT_00024374, WALNUT_00024397, WALNUT_00024402, WALNUT_00024439, WALNUT_00024454, WALNUT_00024602, WALNUT_00024613, WALNUT_00024675, WALNUT_00024714, WALNUT_00024826, WALNUT_00024895, WALNUT_00025138, WALNUT_00025155, WALNUT_00025395, WALNUT_00025408,
WALNUT_00025484, WALNUT_00025581, WALNUT_00025590, WALNUT_00025707, WALNUT_00025741, WALNUT_00025758, WALNUT_00025915, WALNUT_00025980, WALNUT_00026070, WALNUT_00026071, WALNUT_00026161, WALNUT_00026195, WALNUT_00026360, WALNUT_00026464, WALNUT_00026519, WALNUT_00026598, WALNUT_00026645, WALNUT_00026648, WALNUT_00026756, WALNUT_00026935, WALNUT_00027072, WALNUT_00027384, WALNUT_00027431, WALNUT_00027518, WALNUT_00027557,
WALNUT_00027664, WALNUT_00027698, WALNUT_00027785, WALNUT_00027983, WALNUT_00028117, WALNUT_00028256, WALNUT_00028357, WALNUT_00028460, WALNUT_00028562, WALNUT_00028633, WALNUT_00028858, WALNUT_00029001, WALNUT_00029013, WALNUT_00029134, WALNUT_00029142, WALNUT_00029259, WALNUT_00029463, WALNUT_00029539, WALNUT_00029642, WALNUT_00029652, WALNUT_00029791, WALNUT_00029811, WALNUT_00029815, WALNUT_00030258, WALNUT_00030354,
WALNUT_00030578, WALNUT_00030919, WALNUT_00030922, WALNUT_00030940, WALNUT_00030944, WALNUT_00031173, WALNUT_00031389, WALNUT_00031488, WALNUT_00031525, WALNUT_00031649, WALNUT_00032093, WALNUT_00032108, WALNUT_00032205, WALNUT_00032335

Regulon: WALNUT_00029485 targets
